# Quorum sensing - Phreatobacter aquaticus
KEGG pathway paqt02024
Organism: Phreatobacter aquaticus (Prokaryotes > Bacteria > Alphaproteobacteria > Phreatobacter)
Derived from the reference map by orthology, which does not show that the pathway is active here.
Only part of this genome's gene assignments is listed here.
Class: Cellular Processes > Cellular community - prokaryotes

Quorum sensing (QS) is a regulatory system that allows bacteria to share information about cell density and adjust gene expression accordingly. All QS bacteria produce and release chemical signal molecules called autoinducers (AIs) that increase in concentration as a function of cell density. The most commonly studied AIs belong to one of the following three categories: acylated homoserine lactones, also referred to as AI-1, used by Gram-negative bacteria; peptide signals, used by Gram-positive bacteria; and AI-2, used by both Gram-negative and Gram-positive bacteria. QS can be divided into at least 4 steps: production of AIs by the bacterial cell; release of AIs, either actively or passively, into the surrounding environment; recognition of AIs by specific receptors; and leading to changes in gene regulation once they exceed a threshold concentration. The processes controlled by QS include virulence, competence, conjugation, antibiotic production, motility, sporulation, and biofilm formation.

## Genes
* ribA (E8L99_23310): GTP cyclohydrolase II RibA [K01497; EC 3.5.4.25]
* E8L99_08650: 3-deoxy-7-phosphoheptulonate synthase class II [K01626; EC 2.5.1.54]
* E8L99_10375: tagatose 1,6-diphosphate aldolase [K01635; EC 4.1.2.40]
* E8L99_18820: anthranilate synthase component I [K01657; EC 4.1.3.27]
* E8L99_18825: aminodeoxychorismate/anthranilate synthase component II [K01658; EC 4.1.3.27]
* E8L99_00515: long-chain-fatty-acid--CoA ligase [K01897; EC 6.2.1.3]
* E8L99_00660: long-chain fatty acid--CoA ligase [K01897; EC 6.2.1.3]
* E8L99_02150: long-chain fatty acid--CoA ligase [K01897; EC 6.2.1.3]
* E8L99_03005: long-chain fatty acid--CoA ligase [K01897; EC 6.2.1.3]
* E8L99_06105: long-chain fatty acid--CoA ligase [K01897; EC 6.2.1.3]
* E8L99_06805: long-chain fatty acid--CoA ligase [K01897; EC 6.2.1.3]
* E8L99_07360: long-chain fatty acid--CoA ligase [K01897; EC 6.2.1.3]
* pimA (E8L99_17410): dicarboxylate--CoA ligase PimA [K01897; EC 6.2.1.3]
* E8L99_19500: long-chain fatty acid--CoA ligase [K01897; EC 6.2.1.3]
* E8L99_12410: ABC transporter ATP-binding protein [K01995]
* E8L99_20635: ABC transporter ATP-binding protein [K01995]
* E8L99_06810: ABC transporter ATP-binding protein [K01996]
* E8L99_19495: branched-chain amino acid ABC transporter permease [K01997]
* E8L99_06820: branched-chain amino acid ABC transporter permease [K01998]
* livM (E8L99_20630): high-affinity branched-chain amino acid ABC transporter permease LivM [K01998]
* E8L99_08450: branched-chain amino acid ABC transporter substrate-binding protein [K01999]
* E8L99_11955: branched-chain amino acid ABC transporter [K01999]
* E8L99_14540: ABC transporter substrate-binding protein [K01999]
* E8L99_18305: amino acid ABC transporter substrate-binding protein [K01999]
* E8L99_19485: ABC transporter substrate-binding protein [K01999]
* E8L99_19855: ABC transporter substrate-binding protein [K01999]
* E8L99_14690: ABC transporter ATP-binding protein [K02031]
* E8L99_03495: ABC transporter permease [K02034]
* E8L99_01405: ABC transporter ATP-binding protein [K02052]
* E8L99_18035: ABC transporter ATP-binding protein [K02052]
* E8L99_07145: extracellular solute-binding protein [K02055]
* secA (E8L99_11540): preprotein translocase subunit SecA [K03070; EC 7.4.2.8]
* secB (E8L99_07650): preprotein translocase subunit SecB [K03071]
* secE (E8L99_15760): preprotein translocase subunit SecE [K03073]
* secG (E8L99_18795): preprotein translocase subunit SecG [K03075]
* secY (E8L99_15930): preprotein translocase subunit SecY [K03076]
* E8L99_02715: signal recognition particle protein [K03106; EC 3.6.5.4]
* ftsY (E8L99_03940): fused signal recognition particle receptor [K03110]
* yajC (E8L99_16910): preprotein translocase subunit YajC [K03210]
* yidC (E8L99_08095): YidC/Oxa1 family membrane protein insertase [K03217]
* hfq (E8L99_17755): host factor-I protein [K03666]
* E8L99_10790: PhzF family phenazine biosynthesis protein [K06998; EC 5.3.3.17]
* E8L99_03175: transcriptional repressor [K09823]
* ribD (E8L99_14290): bifunctional diaminohydroxyphosphoribosylaminopyrimidine deaminase/5-amino-6-(5-phosphoribosylamino)uracil reductase RibD [K11752; EC 3.5.4.26, 1.1.1.193]
* E8L99_23305: RibD family protein [K11752; EC 3.5.4.26, 1.1.1.193]
* E8L99_01335: GNAT family N-acetyltransferase [K18096; EC 2.3.1.228, 2.3.1.229, 2.3.1.-]
